One subsystem of Pvulpinum (Penicillium-GEMs), a genome-scale metabolic model of Penicillium vulpinum: 150 reactions and 123 genes.
The model file names no subsystems; reactions are grouped by the subsystem or pathway that their identifiers have in BiGG, VMH, KEGG or MetaCyc, so a group may be only a fragment of its pathway.

1. no name ENZRXN-15154
   ammonium [CCO-EXTRACELLULAR] -> ammonium [CCO-CYTOSOL]
   Genes: PENSP8T00000006376 or PENSP8T00000007204 or PENSP8T00000009057

2. no name ENZRXN-16070
   H2O [CCO-CYTOSOL] + ATP [CCO-CYTOSOL] + Ca2+ [CCO-CYTOSOL] <-> phosphate [CCO-CYTOSOL] + H+ [CCO-CYTOSOL] + Ca2+ [CCO-GOLGI-LUM] + ADP [CCO-CYTOSOL]
   Genes: PENSP8T00000002728 or PENSP8T00000003676 or PENSP8T00000007652

3. no name _3.6.3.7-RXN
   H2O [CCO-CYTOSOL] + ATP [CCO-CYTOSOL] + Na+ [CCO-CYTOSOL] -> H+ [CCO-CYTOSOL] + Na+ [CCO-EXTRACELLULAR] + phosphate [CCO-CYTOSOL] + ADP [CCO-CYTOSOL]
   Genes: PENSP8T00000000982 or PENSP8T00000003327

4. L-tryptophan permease
   L-tryptophan [CCO-EXTRACELLULAR] <-> L-tryptophan [CCO-CYTOSOL]
   Genes: PENSP8T00000002358 or PENSP8T00000002932

5. no name ENZRXN0-7898
   ATP [CCO-CYTOSOL] + H2O [CCO-CYTOSOL] + L-cysteine [CCO-PERI-BAC] -> ADP [CCO-CYTOSOL] + phosphate [CCO-CYTOSOL] + H+ [CCO-CYTOSOL] + L-cysteine [CCO-CYTOSOL]
   Genes: PENSP8T00000001141 or PENSP8T00000010379

6. L-cysteine permease
   L-cysteine [CCO-CYTOSOL] <-> L-cysteine [CCO-EXTRACELLULAR]
   Genes: PENSP8T00000002358 or PENSP8T00000002932

7. no name ENZRXN-10502
   sn-glycerol 3-phosphate [CCO-IN] + an electron-transfer quinone [CCO-OUT-CCO-IN] -> an electron-transfer quinol [CCO-OUT-CCO-IN] + glycerone phosphate [CCO-IN]
   Genes: PENSP8T00000008889 or PENSP8T00000002786

8. malate peroxisomal permease
   (S)-malate [CCO-CYTOSOL] <-> (S)-malate [CCO-PERI-BAC]
   Genes: PENSP8T00000000251

9. no name ENZRXN-20497
   L-ornithine [CCO-CYTOSOL] -> L-ornithine [CCO-MIT-LUM]
   Genes: PENSP8T00000001470 or PENSP8T00000003053 or PENSP8T00000003509 or PENSP8T00000008955

10. no name ENZRXN0-6535
   a lipopolysaccharide [CCO-CYTOSOL] + ATP [CCO-CYTOSOL] + H2O [CCO-CYTOSOL] -> phosphate [CCO-CYTOSOL] + H+ [CCO-CYTOSOL] + a lipopolysaccharide [CCO-PERI-BAC] + ADP [CCO-CYTOSOL]
   Genes: PENSP8T00000000705 or PENSP8T00000001141 or PENSP8T00000004259 or PENSP8T00000010117

11. tridecanoylcarnitine/carnitine mitochondrial shuttle
   tridecanoylcarnitine [CCO-CYTOSOL] + L-carnitine [CCO-MIT-LUM] -> L-carnitine [CCO-CYTOSOL] + tridecanoylcarnitine [CCO-MIT-LUM]
   Genes: PENSP8T00000010372

12. propionylcarnitine/carnitine mitochondrial shuttle
   an O-acyl-L-carnitine [CCO-CYTOSOL] + L-carnitine [CCO-MIT-LUM] <-> L-carnitine [CCO-CYTOSOL] + an O-acyl-L-carnitine [CCO-MIT-LUM]
   Genes: PENSP8T00000010372

13. no name ENZRXN-19219
   H2O [CCO-CYTOSOL] + ATP [CCO-CYTOSOL] + Cd2+ [CCO-CYTOSOL] <-> phosphate [CCO-CYTOSOL] + H+ [CCO-CYTOSOL] + Cd2+ [CCO-EXTRACELLULAR] + ADP [CCO-CYTOSOL]
   Genes: PENSP8T00000000699

14. no name ENZRXN0-7489
   inosine [CCO-PERI-BAC] + H+ [CCO-PERI-BAC] -> H+ [CCO-CYTOSOL] + inosine [CCO-CYTOSOL]
   Genes: PENSP8T00000008467

15. allantoate peroxisomal permease
   allantoate [CCO-CYTOSOL] <-> allantoate [CCO-PERI-BAC]
   Genes: PENSP8T00000007060

16. no name ENZRXN0-7897
   ATP [CCO-CYTOSOL] + L-cystine [CCO-PERI-BAC] + H2O [CCO-CYTOSOL] -> phosphate [CCO-CYTOSOL] + H+ [CCO-CYTOSOL] + L-cystine [CCO-CYTOSOL] + ADP [CCO-CYTOSOL]
   Genes: PENSP8T00000001141 or PENSP8T00000010379

17. no name ENZRXN0-7490
   2'-deoxyinosine [CCO-PERI-BAC] + H+ [CCO-PERI-BAC] -> H+ [CCO-CYTOSOL] + 2'-deoxyinosine [CCO-CYTOSOL]
   Genes: PENSP8T00000008467

18. icosanoyl-CoA peroxisomal permease
   icosanoyl-CoA [CCO-CYTOSOL] <-> icosanoyl-CoA [CCO-PERI-BAC]
   Genes: PENSP8T00000004352

19. D-mannose permease
   D-mannose [CCO-EXTRACELLULAR] -> D-mannose [CCO-CYTOSOL]
   Genes: PENSP8T00000004491 or PENSP8T00000007154

20. no name TRANS-ENZRXN-305
   D-xylose [CCO-PERI-BAC] + H+ [CCO-PERI-BAC] -> D-xylose [CCO-CYTOSOL] + H+ [CCO-CYTOSOL]
   Genes: PENSP8T00000000318 or PENSP8T00000000867 or PENSP8T00000002027 or PENSP8T00000002983 or PENSP8T00000004640 or PENSP8T00000006484 or PENSP8T00000008346 or PENSP8T00000008580 or PENSP8T00000008941

21. no name TRANS-ENZRXN-10
   L-arabinose [CCO-PERI-BAC] + H+ [CCO-PERI-BAC] -> L-arabinose [CCO-CYTOSOL] + H+ [CCO-CYTOSOL]
   Genes: PENSP8T00000000318 or PENSP8T00000000867 or PENSP8T00000001919 or PENSP8T00000002983 or PENSP8T00000004041 or PENSP8T00000005156 or PENSP8T00000005226 or PENSP8T00000005891 or PENSP8T00000006427 or PENSP8T00000006774 or PENSP8T00000006843 or PENSP8T00000008346 or PENSP8T00000008376 or PENSP8T00000008464 or PENSP8T00000008640 or PENSP8T00000008794 or PENSP8T00000008832 or PENSP8T00000010054 or PENSP8T00000010207

22. glycine permease
   glycine [CCO-CYTOSOL] <-> glycine [CCO-EXTRACELLULAR]
   Genes: PENSP8T00000002358 or PENSP8T00000002932

23. L-proline permease
   L-proline [CCO-CYTOSOL] <-> L-proline [CCO-EXTRACELLULAR]
   Genes: PENSP8T00000002358 or PENSP8T00000002932

24. decanoylcarnitine/carnitine mitochondrial shuttle
   decanoylcarnitine [CCO-CYTOSOL] + L-carnitine [CCO-MIT-LUM] -> L-carnitine [CCO-CYTOSOL] + decanoylcarnitine [CCO-MIT-LUM]
   Genes: PENSP8T00000010372

25. trehalose permease
   alpha,alpha-trehalose [CCO-CYTOSOL] <-> alpha,alpha-trehalose [CCO-EXTRACELLULAR]
   Genes: PENSP8T00000001871 or PENSP8T00000003811 or PENSP8T00000004341 or PENSP8T00000007859

26. decanoyl-CoA peroxisomal permease
   decanoyl-CoA [CCO-CYTOSOL] <-> decanoyl-CoA [CCO-PERI-BAC]
   Genes: PENSP8T00000004352

27. D-fruktose permease
   keto-D-fructose [CCO-EXTRACELLULAR] <-> keto-D-fructose [CCO-CYTOSOL]
   Genes: PENSP8T00000004491 or PENSP8T00000007154

28. uracil permease
   uracil [CCO-CYTOSOL] <-> uracil [CCO-EXTRACELLULAR]
   Genes: PENSP8T00000009159

29. no name RXN-14455
   Cu+ [CCO-CYTOSOL] + H2O [CCO-CYTOSOL] + ATP [CCO-CYTOSOL] <-> phosphate [CCO-CYTOSOL] + H+ [CCO-CYTOSOL] + Cu+ [CCO-EXTRACELLULAR] + ADP [CCO-CYTOSOL]
   Genes: PENSP8T00000003754

30. palmitoylcarnitine/carnitine mitochondrial shuttle
   L-palmitoylcarnitine [CCO-CYTOSOL] + L-carnitine [CCO-MIT-LUM] -> L-carnitine [CCO-CYTOSOL] + L-palmitoylcarnitine [CCO-MIT-LUM]
   Genes: PENSP8T00000010372

31. acetylcarnitine/carnitine mitochondrial shuttle
   O-acetylcarnitine [CCO-CYTOSOL] + L-carnitine [CCO-MIT-LUM] -> L-carnitine [CCO-CYTOSOL] + O-acetylcarnitine [CCO-MIT-LUM]
   Genes: PENSP8T00000010372

32. no name TRANS-ENZRXN-58
   L-lysine [CCO-PERI-BAC] + H+ [CCO-PERI-BAC] -> L-lysine [CCO-CYTOSOL] + H+ [CCO-CYTOSOL]
   Genes: PENSP8T00000001910 or PENSP8T00000003127 or PENSP8T00000003524 or PENSP8T00000003818 or PENSP8T00000004829 or PENSP8T00000009046

33. L-lysine permease
   L-lysine [CCO-CYTOSOL] <-> L-lysine [CCO-EXTRACELLULAR]
   Genes: PENSP8T00000002358 or PENSP8T00000002932

34. oxaloacetate mitochondrial permease
   oxaloacetate [CCO-CYTOSOL] <-> oxaloacetate [CCO-MIT-LUM]
   Genes: PENSP8T00000005241

35. protoporphyrinogen-IX:oxygen oxidoreductase
   3 O2 mitochondrial [CCO-MIT-LUM] + 2 protoporphyrinogen IX [CCO-CYTOSOL] -> 6 Water mitochondrion [CCO-MIT-LUM] + 2 protoporphyrin IX [CCO-MIT-LUM]
   Genes: PENSP8T00000005883 or PENSP8T00000006732

36. no name ENZRXN0-7818
   phosphate [CCO-MIT-LUM] + ADP [CCO-MIT-LUM] + 4 H+ [CCO-MIT-IMEM] <-> Water mitochondrion [CCO-MIT-LUM] + ATP [CCO-MIT-LUM] + 3 H+ [CCO-MIT-LUM]
   Genes: PENSP8T00000001912 or PENSP8T00000008962

37. heptadecanoyl-CoA peroxisomal permease
   heptadecanoyl-CoA [CCO-CYTOSOL] <-> heptadecanoyl-CoA [CCO-PERI-BAC]
   Genes: PENSP8T00000004352

38. myristoylcarnitine/carnitine mitochondrial shuttle
   myristoylcarnitine [CCO-CYTOSOL] + L-carnitine [CCO-MIT-LUM] -> L-carnitine [CCO-CYTOSOL] + myristoylcarnitine [CCO-MIT-LUM]
   Genes: PENSP8T00000010372

39. no name ENZRXN-16041
   K+ [CCO-IN] -> K+ [CCO-OUT]
   Genes: PENSP8T00000007895

40. L-serine permease
   L-serine [CCO-EXTRACELLULAR] <-> L-serine [CCO-CYTOSOL]
   Genes: PENSP8T00000002358 or PENSP8T00000002932

41. heptadecanoylcarnitine/carnitine mitochondrial shuttle
   L-carnitine [CCO-MIT-LUM] + heptadecanoylcarnitine [CCO-CYTOSOL] -> heptadecanoylcarnitine [CCO-MIT-LUM] + L-carnitine [CCO-CYTOSOL]
   Genes: PENSP8T00000010372

42. butyrylcarnitine/carnitine mitochondrial shuttle
   L-carnitine [CCO-MIT-LUM] + butyrylcarnitine [CCO-CYTOSOL] -> L-carnitine [CCO-CYTOSOL] + butyrylcarnitine [CCO-MIT-LUM]
   Genes: PENSP8T00000010372

43. L-alanine permease
   L-alanine [CCO-EXTRACELLULAR] <-> L-alanine [CCO-CYTOSOL]
   Genes: PENSP8T00000002358 or PENSP8T00000002932

44. alpha-D-glucose permease
   alpha-D-glucopyranose [CCO-EXTRACELLULAR] <-> alpha-D-glucopyranose [CCO-CYTOSOL]
   Genes: PENSP8T00000004491 or PENSP8T00000007154

45. no name ENZRXN-16040
   Na+ [CCO-IN] -> Na+ [CCO-OUT]
   Genes: PENSP8T00000007476 or PENSP8T00000007767

46. L-histidine permease
   L-histidine [CCO-EXTRACELLULAR] <-> L-histidine [CCO-CYTOSOL]
   Genes: PENSP8T00000002358 or PENSP8T00000002932

47. undecanoylcarnitine/carnitine mitochondrial shuttle
   L-carnitine [CCO-MIT-LUM] + undecanoylcarnitine [CCO-CYTOSOL] -> undecanoylcarnitine [CCO-MIT-LUM] + L-carnitine [CCO-CYTOSOL]
   Genes: PENSP8T00000010372

48. L-phenylalanine permease
   L-phenylalanine [CCO-EXTRACELLULAR] <-> L-phenylalanine [CCO-CYTOSOL]
   Genes: PENSP8T00000002358 or PENSP8T00000002932

49. Transport of a manganese ion
   H+ [CCO-PERI-BAC] + Mn2+ [CCO-PERI-BAC] -> H+ [CCO-CYTOSOL] + Mn2+ [CCO-CYTOSOL]
   Genes: PENSP8T00000006182

50. no name TRANS-ENZRXN-108I
   H+ [CCO-PERI-BAC] + uridine [CCO-PERI-BAC] -> uridine [CCO-CYTOSOL] + H+ [CCO-CYTOSOL]
   Genes: PENSP8T00000008467

51. uridine permease
   uridine [CCO-CYTOSOL] <-> uridine [CCO-EXTRACELLULAR]
   Genes: PENSP8T00000009159

52. L-arginine permease
   L-arginine [CCO-EXTRACELLULAR] <-> L-arginine [CCO-CYTOSOL]
   Genes: PENSP8T00000002358 or PENSP8T00000002932

53. no name ENZRXN0-246
   an electron-transfer quinone [CCO-PM-BAC-NEG] + NADPH [CCO-CYTOSOL] + H+ [CCO-CYTOSOL] -> NADP+ [CCO-CYTOSOL] + an electron-transfer quinol [CCO-PM-BAC-NEG]
   Genes: PENSP8T00000006827

54. L-isoleucine permease
   L-isoleucine [CCO-CYTOSOL] <-> L-isoleucine [CCO-EXTRACELLULAR]
   Genes: PENSP8T00000002358 or PENSP8T00000002932

55. no name TRANS-ENZRXN-108
   H+ [CCO-PERI-BAC] + adenosine [CCO-PERI-BAC] -> H+ [CCO-CYTOSOL] + adenosine [CCO-CYTOSOL]
   Genes: PENSP8T00000008467

56. Transport of L-fucose
   L-fucose [CCO-PERI-BAC] + H+ [CCO-PERI-BAC] -> H+ [CCO-CYTOSOL] + L-fucose [CCO-CYTOSOL]
   Genes: PENSP8T00000009040

57. no name _3.6.3.21-RXN
   a polar amino acid [CCO-EXTRACELLULAR] + H2O [CCO-CYTOSOL] + ATP [CCO-CYTOSOL] <-> phosphate [CCO-CYTOSOL] + a polar amino acid [CCO-CYTOSOL] + ADP [CCO-CYTOSOL]
   Genes: PENSP8T00000001141 or PENSP8T00000010379

58. L-glutamate permease
   L-glutamate [CCO-CYTOSOL] <-> L-glutamate [CCO-EXTRACELLULAR]
   Genes: PENSP8T00000002358 or PENSP8T00000002932

59. no name ENZRXN0-6458
   Zn2+ [CCO-CYTOSOL] + H+ [CCO-PERI-BAC] -> H+ [CCO-CYTOSOL] + Zn2+ [CCO-PERI-BAC]
   Genes: PENSP8T00000000592

60. guanine permease
   guanine [CCO-CYTOSOL] <-> guanine [CCO-EXTRACELLULAR]
   Genes: PENSP8T00000004721

61. no name TRANS-ENZRXN-108C
   H+ [CCO-PERI-BAC] + 2'-deoxyadenosine [CCO-PERI-BAC] -> 2'-deoxyadenosine [CCO-CYTOSOL] + H+ [CCO-CYTOSOL]
   Genes: PENSP8T00000008467

62. no name TRANS-ENZRXN-108D
   2'-deoxycytidine [CCO-PERI-BAC] + H+ [CCO-PERI-BAC] -> 2'-deoxycytidine [CCO-CYTOSOL] + H+ [CCO-CYTOSOL]
   Genes: PENSP8T00000008467

63. no name TRANS-ENZRXN-108B
   cytidine [CCO-PERI-BAC] + H+ [CCO-PERI-BAC] -> H+ [CCO-CYTOSOL] + cytidine [CCO-CYTOSOL]
   Genes: PENSP8T00000008467

64. nitrate permease
   nitrate [CCO-EXTRACELLULAR] <-> nitrate [CCO-CYTOSOL]
   Genes: PENSP8T00000000063

65. sulfate permease
   sulfate [CCO-CYTOSOL] <-> sulfate [CCO-EXTRACELLULAR]
   Genes: PENSP8T00000005991 or PENSP8T00000008168 or PENSP8T00000009306

66. pentadecanoyl-CoA peroxisomal permease
   pentadecanoyl-CoA [CCO-CYTOSOL] <-> pentadecanoyl-CoA [CCO-PERI-BAC]
   Genes: PENSP8T00000004352

67. no name ENZRXN-16070
   H2O [CCO-CYTOSOL] + ATP [CCO-CYTOSOL] + Ca2+ [CCO-CYTOSOL] <-> ADP [CCO-CYTOSOL] + Ca2+ [CCO-RGH-ER-LUM] + H+ [CCO-CYTOSOL] + phosphate [CCO-CYTOSOL]
   Genes: PENSP8T00000002728 or PENSP8T00000003676 or PENSP8T00000007652

68. no name ENZRXN-21545
   glucose [CCO-CHLOR-STR] -> glucose [CCO-CYTOSOL]
   Genes: PENSP8T00000000318 or PENSP8T00000001833 or PENSP8T00000002027 or PENSP8T00000004190 or PENSP8T00000008124 or PENSP8T00000008941 or PENSP8T00000009403

69. no name TRANS-ENZRXN-21
   D-galactopyranose [CCO-PERI-BAC] + H+ [CCO-PERI-BAC] -> D-galactopyranose [CCO-CYTOSOL] + H+ [CCO-CYTOSOL]
   Genes: PENSP8T00000000318 or PENSP8T00000000542 or PENSP8T00000000867 or PENSP8T00000001919 or PENSP8T00000002593 or PENSP8T00000006843 or PENSP8T00000008124 or PENSP8T00000008346 or PENSP8T00000008376 or PENSP8T00000008464 or PENSP8T00000008941 or PENSP8T00000009843 or PENSP8T00000010054

70. Transport of N-acetylneuraminate
   H+ [CCO-PERI-BAC] + N-acetylneuraminate [CCO-PERI-BAC] -> H+ [CCO-CYTOSOL] + N-acetylneuraminate [CCO-CYTOSOL]
   Genes: PENSP8T00000003018

71. maltose permease
   maltose [CCO-EXTRACELLULAR] <-> maltose [CCO-CYTOSOL]
   Genes: PENSP8T00000001871 or PENSP8T00000003811 or PENSP8T00000004341 or PENSP8T00000007859

72. L-asparagine permease
   L-asparagine [CCO-EXTRACELLULAR] <-> L-asparagine [CCO-CYTOSOL]
   Genes: PENSP8T00000002358 or PENSP8T00000002932

73. no name TRANS-ENZRXN-108F
   H+ [CCO-PERI-BAC] + 2'-deoxyuridine [CCO-PERI-BAC] -> 2'-deoxyuridine [CCO-CYTOSOL] + H+ [CCO-CYTOSOL]
   Genes: PENSP8T00000008467

74. L-leucine permease
   L-leucine [CCO-CYTOSOL] <-> L-leucine [CCO-EXTRACELLULAR]
   Genes: PENSP8T00000002358 or PENSP8T00000002932

75. NADPH dehydrogenase (quinone)
   ubiquinone [CCO-MIT-LUM] + NADPH [CCO-CYTOSOL] -> NADP+ [CCO-CYTOSOL] + an ubiquinol [CCO-MIT-LUM]
   Genes: PENSP8T00000006909

76. L-methionine permease
   L-methionine [CCO-EXTRACELLULAR] <-> L-methionine [CCO-CYTOSOL]
   Genes: PENSP8T00000002358 or PENSP8T00000002932

77. no name _3.6.3.42-RXN
   H2O [CCO-CYTOSOL] + a beta-D glucan [CCO-CYTOSOL] + ATP [CCO-CYTOSOL] <-> phosphate [CCO-CYTOSOL] + a beta-D glucan [CCO-EXTRACELLULAR] + ADP [CCO-CYTOSOL]
   Genes: PENSP8T00000005338

78. ammonium permease
   ammonia [CCO-CYTOSOL] <-> ammonia [CCO-EXTRACELLULAR]
   Genes: PENSP8T00000007204

79. stearoyl-CoA peroxisomal permease
   stearoyl-CoA [CCO-CYTOSOL] <-> stearoyl-CoA [CCO-PERI-BAC]
   Genes: PENSP8T00000004352

80. L-aspartate permease
   L-aspartate [CCO-EXTRACELLULAR] <-> L-aspartate [CCO-CYTOSOL]
   Genes: PENSP8T00000002358 or PENSP8T00000002932

81. phosphate mitochondrial permease
   phosphate [CCO-CYTOSOL] <-> phosphate [CCO-MIT-LUM]
   Genes: PENSP8T00000009885

82. L-valine permease
   L-valine [CCO-CYTOSOL] <-> L-valine [CCO-EXTRACELLULAR]
   Genes: PENSP8T00000002358 or PENSP8T00000002932

83. Transport of Fe2
   H+ [CCO-MIT-LUM] + Fe+2 mit [CCO-MIT-LUM] <-> H+ [CCO-CYTOSOL] + Fe2+ [CCO-CYTOSOL]

84. no name ENZRXN-22162
   arbutin [CCO-EXTRACELLULAR] + H+ [CCO-EXTRACELLULAR] -> H+ [CCO-CYTOSOL] + arbutin [CCO-CYTOSOL]
   Genes: PENSP8T00000006747 or PENSP8T00000007381

85. lauroyl-CoA peroxisomal permease
   lauroyl-CoA [CCO-CYTOSOL] <-> lauroyl-CoA [CCO-PERI-BAC]
   Genes: PENSP8T00000004352

86. nonanoylcarnitine/carnitine mitochondrial shuttle
   L-carnitine [CCO-MIT-LUM] + nonanoylcarnitine [CCO-CYTOSOL] -> L-carnitine [CCO-CYTOSOL] + nonanoylcarnitine [CCO-MIT-LUM]
   Genes: PENSP8T00000010372

87. beta-D-glucose permease
   beta-D-glucopyranose [CCO-EXTRACELLULAR] <-> beta-D-glucopyranose [CCO-CYTOSOL]
   Genes: PENSP8T00000004491 or PENSP8T00000007154

88. no name ENZRXN0-7818
   phosphate [CCO-CYTOSOL] + 4 H+ [CCO-PERI-BAC] + ADP [CCO-CYTOSOL] <-> ATP [CCO-CYTOSOL] + H2O [CCO-CYTOSOL] + 3 H+ [CCO-CYTOSOL]
   Genes: PENSP8T00000001912 or PENSP8T00000008962

89. icosanoylcarnitine/carnitine mitochondrial shuttle
   L-carnitine [CCO-MIT-LUM] + icosanoylcarnitine [CCO-CYTOSOL] -> L-carnitine [CCO-CYTOSOL] + icosanoylcarnitine [CCO-MIT-LUM]
   Genes: PENSP8T00000010372

90. gaba permease
   4-aminobutanoate [CCO-CYTOSOL] <-> 4-aminobutanoate [CCO-EXTRACELLULAR]
   Genes: PENSP8T00000005033 or PENSP8T00000007861

91. L-threonine permease
   L-threonine [CCO-CYTOSOL] <-> L-threonine [CCO-EXTRACELLULAR]
   Genes: PENSP8T00000002358 or PENSP8T00000002932

92. tridecanoyl-CoA peroxisomal permease
   6-trans-tridecenoyl-CoA [CCO-CYTOSOL] <-> 6-trans-tridecenoyl-CoA [CCO-PERI-BAC]
   Genes: PENSP8T00000004352

93. hexanoyl-CoA peroxisomal permease
   hexanoyl-CoA [CCO-CYTOSOL] <-> hexanoyl-CoA [CCO-PERI-BAC]
   Genes: PENSP8T00000004352

94. cytosine permease
   cytosine [CCO-EXTRACELLULAR] <-> cytosine [CCO-CYTOSOL]
   Genes: PENSP8T00000004721

95. lauroylcarnitine/carnitine mitochondrial shuttle
   lauroylcarnitine [CCO-CYTOSOL] + L-carnitine [CCO-MIT-LUM] -> lauroylcarnitine [CCO-MIT-LUM] + L-carnitine [CCO-CYTOSOL]
   Genes: PENSP8T00000010372

96. FAD mitochondrial permease
   FAD [CCO-CYTOSOL] <-> FAD [CCO-MIT-LUM]
   Genes: PENSP8T00000005769

97. myo-inositol permease
   myo-inositol [CCO-EXTRACELLULAR] <-> myo-inositol [CCO-CYTOSOL]
   Genes: PENSP8T00000004892 or PENSP8T00000010207

98. transport of xanthine
   H+ [CCO-PERI-BAC] + xanthine [CCO-PERI-BAC] -> xanthine [CCO-CYTOSOL] + H+ [CCO-CYTOSOL]
   Genes: PENSP8T00000000431

99. mitochondrial transport DHF
   a 7,8-dihydrofolate [CCO-CYTOSOL] <-> dhf [CCO-MIT-LUM]

100. no name ENZRXN-19237
   H+ [CCO-CYTOSOL] + H2O [CCO-CYTOSOL] + ATP [CCO-CYTOSOL] <-> phosphate [CCO-CYTOSOL] + 2 H+ [CCO-EXTRACELLULAR] + ADP [CCO-CYTOSOL]
   Genes: PENSP8T00000001682 or PENSP8T00000001770 or PENSP8T00000006885 or PENSP8T00000008035

101. stearoylcarnitine/carnitine mitochondrial shuttle
   L-carnitine [CCO-MIT-LUM] + stearoylcarnitine [CCO-CYTOSOL] -> L-carnitine [CCO-CYTOSOL] + stearoylcarnitine [CCO-MIT-LUM]
   Genes: PENSP8T00000010372

102. pentanoylcarnitine/carnitine mitochondrial shuttle
   L-carnitine [CCO-MIT-LUM] + pentanoylcarnitine [CCO-CYTOSOL] -> pentanoylcarnitine [CCO-MIT-LUM] + L-carnitine [CCO-CYTOSOL]
   Genes: PENSP8T00000010372

103. pentadecanoylcarnitine/carnitine mitochondrial shuttle
   L-carnitine [CCO-MIT-LUM] + pentadecanoylcarnitine [CCO-CYTOSOL] -> pentadecanoylcarnitine [CCO-MIT-LUM] + L-carnitine [CCO-CYTOSOL]
   Genes: PENSP8T00000010372

104. L-glutamine permease
   L-glutamine [CCO-CYTOSOL] <-> L-glutamine [CCO-EXTRACELLULAR]
   Genes: PENSP8T00000002358 or PENSP8T00000002932

105. no name ENZRXN-22536
   N-acetyl-beta-neuraminate [CCO-PERI-BAC] + H+ [CCO-PERI-BAC] -> N-acetyl-beta-neuraminate [CCO-CYTOSOL] + H+ [CCO-CYTOSOL]
   Genes: PENSP8T00000003018

106. L-tyrosine permease
   L-tyrosine [CCO-EXTRACELLULAR] <-> L-tyrosine [CCO-CYTOSOL]
   Genes: PENSP8T00000002358 or PENSP8T00000002932

107. phosphate/malate mitochondrial shuttle
   (S)-malate [CCO-CYTOSOL] + phosphate [CCO-MIT-LUM] <-> (S)-malate [CCO-MIT-LUM] + phosphate [CCO-CYTOSOL]
   Genes: PENSP8T00000005589

108. citrate/malate mitochondrial shuttle
   (S)-malate [CCO-CYTOSOL] + citrate [CCO-MIT-LUM] <-> citrate [CCO-CYTOSOL] + (S)-malate [CCO-MIT-LUM]
   Genes: PENSP8T00000002147

109. citrate/isocitrate mitochondrial shuttle
   D-threo-isocitrate [CCO-MIT-LUM] + citrate [CCO-CYTOSOL] <-> citrate [CCO-MIT-LUM] + D-threo-isocitrate [CCO-CYTOSOL]
   Genes: PENSP8T00000002147

110. malate/succinate mitochondrial shuttle
   (S)-malate [CCO-CYTOSOL] + succinate [CCO-MIT-LUM] <-> succinate [CCO-CYTOSOL] + (S)-malate [CCO-MIT-LUM]
   Genes: PENSP8T00000005589

111. phosphate/succinate mitochondrial shuttle
   phosphate [CCO-MIT-LUM] + succinate [CCO-CYTOSOL] -> phosphate [CCO-CYTOSOL] + succinate [CCO-MIT-LUM]
   Genes: PENSP8T00000005589

112. no name SUCCINATE-OXN-ENZRXN
   succinate [CCO-MIT-LUM] + a ubiquinone [CCO-MIT-IMEM] -> an ubiquinol [CCO-MIT-IMEM] + fumarate [CCO-MIT-LUM]
   Genes: PENSP8T00000007202

113. succinate/fumarate mitochondrial shuttle
   succinate [CCO-CYTOSOL] + fumarate [CCO-MIT-LUM] -> succinate [CCO-MIT-LUM] + fumarate [CCO-CYTOSOL]
   Genes: PENSP8T00000006894

114. succinate:(acceptor) oxidoreductase
   fumarate [CCO-CYTOSOL] + FADH2 [CCO-MIT-LUM] -> FAD [CCO-MIT-LUM] + succinate [CCO-CYTOSOL]
   Genes: PENSP8T00000002427

115. no name SUCCINATE-OXN-ENZRXN
   succinate [CCO-CYTOSOL] + a ubiquinone [CCO-PM-BAC-NEG] -> fumarate [CCO-CYTOSOL] + an ubiquinol [CCO-PM-BAC-NEG]
   Genes: PENSP8T00000007202

116. no name ENZRXN-24874
   an electron-transfer quinone [CCO-MIT-IMEM] + succinate [CCO-MIT-LUM] -> an electron-transfer quinol [CCO-MIT-IMEM] + fumarate [CCO-MIT-LUM]
   Genes: PENSP8T00000007268

117. no name ENZRXN-10521
   O2 mitochondrial [CCO-MIT-LUM] + an ubiquinol [CCO-MIT-IMEM] -> 2 Water mitochondrion [CCO-MIT-LUM] + a ubiquinone [CCO-MIT-IMEM]
   Genes: PENSP8T00000003135

118. no name ENZRXN-21733
   a ubiquinone [CCO-MIT-IMEM] + NADH [CCO-MIT-LUM] + H+ [CCO-MIT-LUM] -> an ubiquinol [CCO-MIT-IMEM] + NAD+ [CCO-MIT-LUM]
   Genes: PENSP8T00000001077

119. choline dehydrogenase
   choline [CCO-CYTOSOL] + FAD [CCO-MIT-LUM] -> betaine aldehyde [CCO-CYTOSOL] + FADH2 [CCO-MIT-LUM]
   Genes: PENSP8T00000001949 or PENSP8T00000007896 or PENSP8T00000008585

120. hexanoylcarnitine/carnitine mitochondrial shuttle
   L-carnitine [CCO-MIT-LUM] + hexanoylcarnitine [CCO-CYTOSOL] -> hexanoylcarnitine [CCO-MIT-LUM] + L-carnitine [CCO-CYTOSOL]
   Genes: PENSP8T00000010372

121. no name ENZRXN-21733
   H+ [CCO-CYTOSOL] + NADH [CCO-CYTOSOL] + a ubiquinone [CCO-PM-BAC-NEG] -> an ubiquinol [CCO-PM-BAC-NEG] + NAD+ [CCO-CYTOSOL]
   Genes: PENSP8T00000001077

122. no name ENZRXN-20496
   L-citrulline [CCO-MIT-LUM] -> L-citrulline [CCO-CYTOSOL]
   Genes: PENSP8T00000001470 or PENSP8T00000003053 or PENSP8T00000003509 or PENSP8T00000008955

123. octanoyl-CoA peroxisomal permease
   octanoyl-CoA [CCO-CYTOSOL] <-> octanoyl-CoA [CCO-PERI-BAC]
   Genes: PENSP8T00000004352

124. urea peroxosomal permease
   urea [CCO-CYTOSOL] <-> urea [CCO-PERI-BAC]
   Genes: PENSP8T00000004699

125. NADPH:ferricytochrome oxidoreductase
   NADPH [CCO-CYTOSOL] + 2 an oxidized c-type cytochrome [CCO-MIT-LUM] -> 2 a reduced c-type cytochrome [CCO-MIT-LUM] + NADP+ [CCO-CYTOSOL]
   Genes: PENSP8T00000006812

126. heptanoyl-CoA peroxisomal permease
   heptanoyl-CoA [CCO-CYTOSOL] <-> heptanoyl-CoA [CCO-PERI-BAC]
   Genes: PENSP8T00000004352

127. no name _3.6.3.1-RXN
   ATP [CCO-IN] + a phospholipid [CCO-IN] + H2O [CCO-IN] -> H+ [CCO-IN] + a phospholipid [CCO-OUT] + ADP [CCO-IN] + phosphate [CCO-IN]
   Genes: PENSP8T00000002578 or PENSP8T00000009524

128. thiamin permease
   thiamine [CCO-CYTOSOL] <-> thiamine [CCO-EXTRACELLULAR]
   Genes: PENSP8T00000009159

129. heptanoylcarnitine/carnitine mitochondrial shuttle
   heptanoylcarnitine [CCO-CYTOSOL] + L-carnitine [CCO-MIT-LUM] -> L-carnitine [CCO-CYTOSOL] + heptanoylcarnitine [CCO-MIT-LUM]
   Genes: PENSP8T00000010372

130. myristoyl-CoA peroxisomal permease
   myristoyl-CoA [CCO-CYTOSOL] <-> myristoyl-CoA [CCO-PERI-BAC]
   Genes: PENSP8T00000004352

131. cellobiose permease
   beta-D-cellobiose [CCO-EXTRACELLULAR] <-> beta-D-cellobiose [CCO-CYTOSOL]
   Genes: PENSP8T00000001871 or PENSP8T00000003811 or PENSP8T00000004341 or PENSP8T00000007859

132. no name ENZRXN-10502
   sn-glycerol 3-phosphate [CCO-CYTOSOL] + an electron-transfer quinone [CCO-PM-BAC-NEG] -> glycerone phosphate [CCO-CYTOSOL] + an electron-transfer quinol [CCO-PM-BAC-NEG]
   Genes: PENSP8T00000008889 or PENSP8T00000002786

133. no name ENZRXN0-7818
   4 H+ [CCO-PERI-BAC] + ADP [CCO-CYTOSOL] + phosphate [CCO-CYTOSOL] <-> ATP [CCO-CYTOSOL] + H2O [CCO-CYTOSOL] + 3 H+ [CCO-CYTOSOL]
   Genes: PENSP8T00000001912 or PENSP8T00000008962

134. D-galactose permease
   beta-D-galactose [CCO-EXTRACELLULAR] <-> beta-D-galactose [CCO-CYTOSOL]
   Genes: PENSP8T00000004491 or PENSP8T00000007154

135. transport of adenine
   adenine [CCO-PERI-BAC] -> adenine [CCO-CYTOSOL]
   Genes: PENSP8T00000000184

136. adenine permease
   adenine [CCO-CYTOSOL] <-> adenine [CCO-EXTRACELLULAR]
   Genes: PENSP8T00000004721

137. dihydroorotate dehydrogenase
   (S)-dihydroorotate [CCO-CYTOSOL] + ubiquinone [CCO-MIT-LUM] -> an ubiquinol [CCO-MIT-LUM] + orotate [CCO-CYTOSOL]
   Genes: PENSP8T00000005502

138. no name TRANS-ENZRXN-108H
   H+ [CCO-PERI-BAC] + thymidine [CCO-PERI-BAC] -> H+ [CCO-CYTOSOL] + thymidine [CCO-CYTOSOL]
   Genes: PENSP8T00000008467

139. palmitoyl-CoA peroxisomal permease
   palmitoyl-CoA [CCO-CYTOSOL] <-> palmitoyl-CoA [CCO-PERI-BAC]
   Genes: PENSP8T00000004352

140. no name ENZRXN0-6363
   ATP [CCO-CYTOSOL] + H2O [CCO-CYTOSOL] + L-aspartate [CCO-PERI-BAC] -> phosphate [CCO-CYTOSOL] + H+ [CCO-CYTOSOL] + L-aspartate [CCO-CYTOSOL] + ADP [CCO-CYTOSOL]
   Genes: PENSP8T00000001141 or PENSP8T00000010379

141. acetaldehyde mitochondrial membrane diffusion
   acetaldehyde [CCO-CYTOSOL] <-> acetaldehyde mitochondrion [CCO-MIT-LUM]
   Genes: unknown gene

142. acetate mitochondrial membrane diffusion
   acetate [CCO-CYTOSOL] <-> acetate mitochondrial [CCO-MIT-LUM]
   Genes: unknown gene

143. acetoacetate mitochondrial membrane diffusion
   acetoacetate [CCO-CYTOSOL] <-> acetoacetate mitochondrial [CCO-MIT-LUM]
   Genes: unknown gene

144. CO2 mitochondrial membrane diffusion
   CO2 [CCO-CYTOSOL] <-> CO2 mitochondrial [CCO-MIT-LUM]
   Genes: unknown gene

145. ethanol mitochondrial membrane diffusion
   ethanol [CCO-CYTOSOL] <-> ethanol mitochondrial [CCO-MIT-LUM]
   Genes: unknown gene

146. H2S mitochondrial membrane diffusion
   hydrogen sulfide [CCO-CYTOSOL] <-> H2S mitochondrial [CCO-MIT-LUM]
   Genes: unknown gene

147. NH3 mitochondrial membrane diffusion
   ammonia [CCO-CYTOSOL] <-> NH3 mitochondrial [CCO-MIT-LUM]
   Genes: unknown gene

148. O2 mitochondrial membrane diffusion
   oxygen [CCO-CYTOSOL] <-> O2 mitochondrial [CCO-MIT-LUM]
   Genes: unknown gene

149. no name RXN-15816
   an oxidized c-type cytochrome [CCO-OUT] + an electron-transfer quinol [CCO-CYTOSOL] -> an electron-transfer quinone [CCO-CYTOSOL] + a reduced c-type cytochrome [CCO-OUT] + 2 H+ [CCO-IN]
   Genes: PENSP8T00000007605

150. no name ENZRXN-21687
   an electron-transfer quinone [CCO-CYTOSOL] + 2 H+ [CCO-IN] + D-glucopyranose [CCO-OUT] -> an electron-transfer quinol [CCO-CYTOSOL] + D-glucono-1,5-lactone [CCO-OUT] + 2 H+ [CCO-OUT]
   Genes: PENSP8T00000002304

Genes: PENSP8T00000006376, PENSP8T00000007204, PENSP8T00000009057, PENSP8T00000002728, PENSP8T00000003676, PENSP8T00000007652, PENSP8T00000000982, PENSP8T00000003327, PENSP8T00000002358, PENSP8T00000002932, PENSP8T00000001141, PENSP8T00000010379, PENSP8T00000008889, PENSP8T00000002786, PENSP8T00000000251, PENSP8T00000001470, PENSP8T00000003053, PENSP8T00000003509, PENSP8T00000008955, PENSP8T00000000705, PENSP8T00000004259, PENSP8T00000010117, PENSP8T00000010372, PENSP8T00000000699, PENSP8T00000008467, PENSP8T00000007060, PENSP8T00000004352, PENSP8T00000004491, PENSP8T00000007154, PENSP8T00000000318, PENSP8T00000000867, PENSP8T00000002027, PENSP8T00000002983, PENSP8T00000004640, PENSP8T00000006484, PENSP8T00000008346, PENSP8T00000008580, PENSP8T00000008941, PENSP8T00000001919, PENSP8T00000004041, PENSP8T00000005156, PENSP8T00000005226, PENSP8T00000005891, PENSP8T00000006427, PENSP8T00000006774, PENSP8T00000006843, PENSP8T00000008376, PENSP8T00000008464, PENSP8T00000008640, PENSP8T00000008794, PENSP8T00000008832, PENSP8T00000010054, PENSP8T00000010207, PENSP8T00000001871, PENSP8T00000003811, PENSP8T00000004341, PENSP8T00000007859, PENSP8T00000009159, PENSP8T00000003754, PENSP8T00000001910, PENSP8T00000003127, PENSP8T00000003524, PENSP8T00000003818, PENSP8T00000004829, PENSP8T00000009046, PENSP8T00000005241, PENSP8T00000002147, PENSP8T00000005883, PENSP8T00000006732, PENSP8T00000007895, PENSP8T00000007605, PENSP8T00000007476, PENSP8T00000007767, PENSP8T00000006182, PENSP8T00000006827, PENSP8T00000009040, PENSP8T00000000592, PENSP8T00000004721, PENSP8T00000000063, PENSP8T00000005991, PENSP8T00000008168, PENSP8T00000009306, PENSP8T00000007202, PENSP8T00000003135, PENSP8T00000001833, PENSP8T00000004190, PENSP8T00000008124, PENSP8T00000009403, PENSP8T00000000542, PENSP8T00000002593, PENSP8T00000009843, PENSP8T00000003018, PENSP8T00000005589, PENSP8T00000006894, PENSP8T00000006909, PENSP8T00000005338, PENSP8T00000009885, PENSP8T00000006747, PENSP8T00000007381, PENSP8T00000001912, PENSP8T00000008962, PENSP8T00000005033, PENSP8T00000007861, PENSP8T00000005769, PENSP8T00000004892, PENSP8T00000000431, PENSP8T00000001682, PENSP8T00000001770, PENSP8T00000006885, PENSP8T00000008035, PENSP8T00000002304, PENSP8T00000007268, PENSP8T00000002427, PENSP8T00000001949, PENSP8T00000007896, PENSP8T00000008585, PENSP8T00000001077, PENSP8T00000004699, PENSP8T00000006812, PENSP8T00000002578, PENSP8T00000009524, PENSP8T00000000184, PENSP8T00000005502

Subsystem: Transport